Pathway: Ascorbate and aldarate metabolism - Paenibacillus aurantius
KEGG pathway paun00053
Organism: Paenibacillus aurantius (Prokaryotes > Bacteria > Bacilli > Paenibacillus)
The steps and any description are KEGG's general ones. This genome's genes are matched to them by orthology.
Class: Metabolism > Carbohydrate metabolism

## Reactions
UDP-glucose => UDP-glucuronate. UDP-glucose + H2O + 2 NAD+ <=> UDP-glucuronate + 2 NADH + 2 H+ (R00286, EC 1.1.1.22). Catalysed by UDPglucose 6-dehydrogenase: MJA45_07415.
L-Ribulose 5-phosphate <=> D-Xylulose 5-phosphate (R05850, EC 5.1.3.4). Catalysed by L-ribulose-5-phosphate 4-epimerase: araD (MJA45_20775).
2-Dehydro-3-deoxy-L-arabinonate <=> 2,5-Dioxopentanoate. 2-Dehydro-3-deoxy-L-arabinonate <=> 2,5-Dioxopentanoate + H2O (R02278, EC 4.2.1.43). Catalysed by 2-keto-3-deoxy-L-arabinonate dehydratase: MJA45_14130.
D-Galacturonate => D-Galactaro-1,5-lactone. D-Galacturonate + NAD+ <=> D-Galactaro-1,5-lactone + NADH + H+ (R10841, EC 1.1.1.203). Catalysed by uronate dehydrogenase: MJA45_04955.
